5-phospho-alpha-D-ribose 1-diphosphate biosynthesis in Rhodococcus rhodnii LMG 5362

Class: Metabolic intermediate biosynthesis. Proteins placed by automatic annotation (unreviewed entries).

Sub-pathway: 5-phospho-alpha-D-ribose 1-diphosphate from D-ribose 5-phosphate (route I)
Step 1 of 1: ribose-phosphate diphosphokinase (EC 2.7.6.1). Genes: prs (Rrhod_3691, R7WIF4)
  D-ribose 5-phosphate + ATP = 5-phospho-alpha-D-ribose 1-diphosphate + AMP + H(+) [RHEA:15609]
